# Mismatch repair - Bacillus subtilis subsp. subtilis 168
KEGG pathway bsu03430
Organism: Bacillus subtilis subsp. subtilis 168 (Prokaryotes > Bacteria > Bacilli > Bacillus)
Class: Genetic Information Processing > Replication and repair

DNA mismatch repair (MMR) is a highly conserved biological pathway that plays a key role in maintaining genomic stability. MMR corrects DNA mismatches generated during DNA replication, thereby preventing mutations from becoming permanent in dividing cells. MMR also suppresses homologous recombination and was recently shown to play a role in DNA damage signaling. Defects in MMR are associated with genome-wide instability, predisposition to certain types of cancer including HNPCC, resistance to certain chemotherapeutic agents, and abnormalities in meiosis and sterility in mammalian systems. The Escherichia coli MMR pathway has been extensively studied and is well characterized. In E. coli, the mismatch-activated MutS-MutL-ATP complex licenses MutH to incise the nearest unmethylated GATC sequence. UvrD and an exonuclease generate a gap. This gap is filled by pol III and DNA ligase. The GATC sites are then methylated by Dam. Several human MMR proteins have been identified based on their homology to E. coli MMR proteins. These include human homologs of MutS and MutL. Although E. coli MutS and MutL proteins are homodimers, human MutS and MutL homologs are heterodimers. The role of hemimethylated dGATC sites as a signal for strand discrimination is not conserved from E. coli to human. Human MMR is presumed to be nick-directed in vivo, and is thought to discriminate daughter and template strands using a strand-specific nick.

## Genes
- mutS (BSU17040): DNA mismatch repair protein MutS [K03555]
- mutSB (BSU28580): methyl-directed mismatch repair protein MutS [K07456]
- mutL (BSU17050): DNA mismatch repair protein MutL [K03572]
- pcrA (BSU06610): ATP-dependent DNA helicase PcrA [K03657; EC 5.6.2.4]
- yjcD (BSU11820): ATP-dependent DNA helicase [K03657; EC 5.6.2.4]
- helD (BSU33450): helicase IV [K03657; EC 5.6.2.4]
- xseA (BSU24300): exodeoxyribonuclease 7 large subunit [K03601; EC 3.1.11.6]
- xseB (BSU24290): exodeoxyribonuclease 7 small subunit [K03602; EC 3.1.11.6]
- yorK (BSU20350): single-strand DNA-specific exonuclease YorK [K07462; EC 3.1.-.-]
- recJ (BSU27620): single-stranded-dna-specific exonuclease RecJ [K07462; EC 3.1.-.-]
- ssbB (BSU36310): single-stranded DNA-binding protein SsbB [K03111]
- ssbA (BSU40900): single-stranded DNA-binding protein [K03111]
- yorL (BSU20340): DNA polymerase YorL [K02337; EC 2.7.7.7]
- dnaE (BSU29230): DNA polymerase III subunit alpha [K02337; EC 2.7.7.7]
- polC (BSU16580): DNA polymerase III PolC-type [K03763; EC 2.7.7.7]
- dnaN (BSU00020): DNA polymerase III subunit beta [K02338; EC 2.7.7.7]
- dnaX (BSU00190): DNA polymerase III subunit gamma/tau [K02343; EC 2.7.7.7]
- holA (BSU25560): hypothetical protein [K02340; EC 2.7.7.7]
- holB (BSU00310): DNA polymerase III subunit delta [K02341; EC 2.7.7.7]
- ligA (BSU06620): DNA ligase [K01972; EC 6.5.1.2]

## References
- Jiricny J. The multifaceted mismatch-repair system. Nat Rev Mol Cell Biol 7:335-46 (2006) doi:10.1038/nrm1907
- Li GM. Mechanisms and functions of DNA mismatch repair. Cell Res 18:85-98 (2008) doi:10.1038/cr.2007.115
- Marti TM et al. DNA mismatch repair and mutation avoidance pathways. J Cell Physiol 191:28-41 (2002) doi:10.1002/jcp.10077
- Ikejima M and Shimada T. [Molecular mechanism of mismatch repair] Tanpakushitsu Kakusan Koso 46:1124-9 (2001)
